A KEGG organism pathway
Organism: Candidatus Electrothrix scaldis (Prokaryotes > Bacteria > Thermodesulfobacteriota > Electrothrix)
The steps and any description are KEGG's general ones. This genome's genes are matched to them by orthology.

## Genes
- htpG (SD837_00305): (GenBank) molecular chaperone HtpG [K04079]
- SD837_01560: tRNA-Met [K14230]
- SD837_05130: tRNA-Ile [K14230]
- SD837_06550: Hsp70 family protein [K04043]
- dnaK (SD837_14190): (GenBank) molecular chaperone DnaK [K04043]
- groL (SD837_01565): (GenBank) chaperonin GroEL [K04077; EC 5.6.1.7]

Name of this pathway: Integrated stress response (ISR) signaling pathway - Candidatus Electrothrix scaldis
KEGG pathway esd04156
Class: Cellular Processes > Cell growth and death
